Organism: Dickeya parazeae Ech586. Proteins placed by automatic annotation (unreviewed entries).

Other members. Genes: purR (Dd586_1667, D2BXS9)

Pathway: purine nucleotide biosynthesis (purine metabolism) in Dickeya parazeae Ech586.
